Lipid metabolism > lipid degradation > phospholipase activities > phospholipase A1 activities
Quercus lobata, MapMan bin assignment (PLAZA 5.0)

Identifier: 5.7.2.1
Parent bin: Lipid metabolism > lipid degradation > phospholipase activities
Child terms with annotated genes: Lipid metabolism > lipid degradation > phospholipase activities > phospholipase A1 activities > phospholipase A1 (PC-PLA1) (13); Lipid metabolism > lipid degradation > phospholipase activities > phospholipase A1 activities > phospholipase A1 (PA-PLA1) (2); Lipid metabolism > lipid degradation > phospholipase activities > phospholipase A1 activities > phosphatidylglycerol lipase (PLIP1) (2)

Lipid metabolism > lipid degradation > phospholipase activities > phospholipase A1 activities > phospholipase A1 (PC-PLA1) (13):
QL05p054745, QL01p004290, LOC115969786, QL01p004325, LOC115992581, LOC115985015, LOC115957481, QL05p046139, QL05p046159, LOC115985016, QL05p054763, PLA-I{BETA]2, DGL

Lipid metabolism > lipid degradation > phospholipase activities > phospholipase A1 activities > phospholipase A1 (PA-PLA1) (2):
LOC115973582, SGR2

Lipid metabolism > lipid degradation > phospholipase activities > phospholipase A1 activities > phosphatidylglycerol lipase (PLIP1) (2):
LOC115971729, QL04p056579
